38626 (GEMsforTrophicLevels): Chondroitin / heparan sulfate biosynthesis
Organism: Phascolarctos cinereus
45 reactions and 39 genes.

reaction | equation | compartment | EC | gene rule | PMID
HMR_7200 | [protein]-L-serine + UDP-xylose => H+ + UDP + Xyl-L-Ser-[protein] | endoplasmic reticulum | 2.4.2.26 | XYLT1 or XYLT2 | -
HMR_7202 | UDP-galactose + Xyl-L-Ser-[protein] => Gal-Xyl-L-Ser-[protein] + H+ + UDP | Golgi apparatus | 2.4.1.133 | B4GALT7 | -
HMR_7203 | Gal-Xyl-L-Ser-[protein] + UDP-galactose => Gal2-Xyl-L-Ser-[protein] + H+ + UDP | Golgi apparatus | 2.4.1.134 | B3GALT6 | -
HMR_7205 | Gal2-Xyl-L-Ser-[protein] + UDP-glucuronate => 3-beta-D-glucuronosyl-3-beta-D-galactosyl-4-beta-D-galactosyl-O-beta-D-xylosylprotein + H+ + UDP | Golgi apparatus | 2.4.1.135 | B3GAT2 or B3GAT3 or B3GAT1 | -
HMR_7206 | 3-beta-D-glucuronosyl-3-beta-D-galactosyl-4-beta-D-galactosyl-O-beta-D-xylosylprotein + UDP-N-acetyl-D-galactosamine => chondroitin sulfate precursor (GalNAc-GlcA-(Gal)2-Xyl-L-Ser (protein)) + H+ + UDP | Golgi apparatus | 2.4.1.174 | CSGALNACT2 or CSGALNACT1 | -
HMR_7491 | chondroitin sulfate precursor (GalNAc-GlcA-(Gal)2-Xyl-L-Ser (protein)) + 2 PAPS => chondroitin sulfate A (GalNAc4S-GlcA), B (IdoA2S-GalNAc4S), and E (GalNAc4,6diS-GlcA), precursor 1 + 2 H+ + 2 PAP | Golgi apparatus | 2.8.2.5, 2.8.2.35 | CHST12 or CHST11 or CHST13 | -
HMR_7492 | chondroitin sulfate A (GalNAc4S-GlcA), B (IdoA2S-GalNAc4S), and E (GalNAc4,6diS-GlcA), precursor 1 + 2 PAPS => chondroitin sulfate E (GalNAc4,6diS-GlcA), precursor 2 + 2 H+ + 2 PAP | Golgi apparatus | 2.8.2.17 | CHST7 | -
HMR_7493 | chondroitin sulfate E (GalNAc4,6diS-GlcA), precursor 2 + UDP-glucuronate => chondroitin sulfate E (GalNAc4,6diS-GlcA), precursor 3 + H+ + UDP | Golgi apparatus | 2.4.1.175, 2.4.1.226 | CHPF2 or CHPF or CHSY1 | -
HMR_7494 | chondroitin sulfate E (GalNAc4,6diS-GlcA), precursor 3 + UDP-N-acetylglucosamine => chondroitin sulfate E (GalNAc4,6diS-GlcA), precursor 4 + H+ + UDP | Golgi apparatus | 2.4.1.226 | CSGALNACT2 or CSGALNACT1 or CHPF or CHSY1 | -
HMR_7551 | chondroitin sulfate E (GalNAc4,6diS-GlcA), precursor 4 + PAPS => chondroitin sulfate E (GalNAc4,6diS-GlcA), precursor 5a + H+ + PAP | Golgi apparatus | - | CHST12 or CHST11 or CHST13 | -
HMR_7553 | chondroitin sulfate E (GalNAc4,6diS-GlcA), precursor 5a + PAPS => chondroitin sulfate E (GalNAc4,6diS-GlcA) proteoglycan + H+ + PAP | Golgi apparatus | 2.8.2.17 | CHST7 | -
HMR_7552 | chondroitin sulfate E (GalNAc4,6diS-GlcA), precursor 4 + PAPS => chondroitin sulfate E (GalNAc4,6diS-GlcA), precursor 5b + H+ + PAP | Golgi apparatus | 2.8.2.17, 2.8.2.33 | CHST15 or CHST7 or CHST3 | -
HMR_7554 | chondroitin sulfate E (GalNAc4,6diS-GlcA), precursor 5b + PAPS => chondroitin sulfate E (GalNAc4,6diS-GlcA) proteoglycan + H+ + PAP | Golgi apparatus | - | - | 10956661
HMR_7495 | chondroitin sulfate A (GalNAc4S-GlcA), B (IdoA2S-GalNAc4S), and E (GalNAc4,6diS-GlcA), precursor 1 + UDP-glucuronate => chondroitin sulfate A (GalNAc4S-GlcA) and B (IdoA2S-GalNAc4S), precursor 2 + H+ + UDP | Golgi apparatus | 2.4.1.175, 2.4.1.226 | CHPF2 or CHPF or CHSY1 | -
HMR_7496 | chondroitin sulfate A (GalNAc4S-GlcA) and B (IdoA2S-GalNAc4S), precursor 2 + UDP-N-acetylglucosamine => chondroitin sulfate A (GalNAc4S-GlcA) and B (IdoA2S-GalNAc4S), precursor 3 + H+ + UDP | Golgi apparatus | 2.4.1.226 | CSGALNACT2 or CSGALNACT1 or CHPF or CHSY1 | -
HMR_7497 | chondroitin sulfate A (GalNAc4S-GlcA) and B (IdoA2S-GalNAc4S), precursor 3 => chondroitin sulfate B (IdoA2S-GalNAc4S), precursor 4 | Golgi apparatus | - | - | -
HMR_7509 | chondroitin sulfate B (IdoA2S-GalNAc4S), precursor 4 + PAPS => chondroitin sulfate B (IdoA2S-GalNAc4s), precursor 5 + H+ + PAP | Golgi apparatus | 2.8.2.5, 2.8.2.35 | CHST12 or CHST11 or CHST13 | -
HMR_7510 | chondroitin sulfate B (IdoA2S-GalNAc4s), precursor 5 + PAPS => chondroitin sulfate B - dermatan sulfate (IdoA2S-GalNAc4S) proteoglycan + H+ + PAP | Golgi apparatus | 5.1.3.19, 2.8.2.- | DSE or UST | -
HMR_7498 | chondroitin sulfate A (GalNAc4S-GlcA) and B (IdoA2S-GalNAc4S), precursor 3 + PAPS => chondroitin sulfate A (GalNAc4S-GlcA) proteoglycan + H+ + PAP | Golgi apparatus | - | CHST12 or CHST11 or CHST13 | -
HMR_7519 | chondroitin sulfate precursor (GalNAc-GlcA-(Gal)2-Xyl-L-Ser (protein)) + 2 PAPS => chondroitin sulfate C (GalNAc6S-GlcA) and D (GlcNAc6S-GlcA2S), precursor 1 + 2 H+ + 2 PAP | Golgi apparatus | 2.8.2.17, 2.8.2.33 | CHST15 or CHST7 or CHST3 | -
HMR_7490 | chondroitin sulfate C (GalNAc6S-GlcA) and D (GlcNAc6S-GlcA2S), precursor 1 + 2 PAPS => chondroitin sulfate E (GalNAc4,6diS-GlcA), precursor 2 + 2 H+ + 2 PAP | Golgi apparatus | - | - | -
HMR_7520 | chondroitin sulfate C (GalNAc6S-GlcA) and D (GlcNAc6S-GlcA2S), precursor 1 + UDP-glucuronate => chondroitin sulfate C (GalNAc6S-GlcA), precursor 2 + H+ + UDP | Golgi apparatus | 2.4.1.175, 2.4.1.226 | CHPF2 or CHPF or CHSY1 | -
HMR_7521 | chondroitin sulfate C (GalNAc6S-GlcA), precursor 2 + UDP-N-acetylglucosamine => chondroitin sulfate C (GalNAc6S-GlcA), precursor 3 + H+ + UDP | Golgi apparatus | 2.4.1.226 | CSGALNACT2 or CSGALNACT1 or CHPF or CHSY1 | -
HMR_7522 | chondroitin sulfate C (GalNAc6S-GlcA), precursor 3 + PAPS => chondroitin sulfate C (GalNAc6S-GlcA) proteoglycan + H+ + PAP | Golgi apparatus | 2.8.2.17, 2.8.2.33 | CHST15 or CHST7 or CHST3 | -
HMR_7534 | chondroitin sulfate C (GalNAc6S-GlcA) and D (GlcNAc6S-GlcA2S), precursor 1 + PAPS => chondroitin sulfate D (GlcNAc6S-GlcA2S) precursor 2 + H+ + PAP | Golgi apparatus | 2.8.2.- | UST | -
HMR_7535 | chondroitin sulfate D (GlcNAc6S-GlcA2S) precursor 2 + UDP-glucuronate => chondroitin sulfate D (GlcNAc6S-GlcA2S), precursor 3 + H+ + UDP | Golgi apparatus | 2.4.1.175, 2.4.1.226 | CHPF2 or CHPF or CHSY1 | -
HMR_7536 | chondroitin sulfate D (GlcNAc6S-GlcA2S), precursor 3 + UDP-N-acetylglucosamine => chondroitin sulfate D (GlcNAc6S-GlcA2S), precursor 4 + H+ + UDP | Golgi apparatus | 2.4.1.226 | CSGALNACT2 or CSGALNACT1 or CHPF or CHSY1 | -
HMR_7537 | chondroitin sulfate D (GlcNAc6S-GlcA2S), precursor 4 + PAPS => chondroitin sulfate D (GlcNAc6S-GlcA2S), precursor 5 + H+ + PAP | Golgi apparatus | 2.8.2.17, 2.8.2.33 | CHST15 or CHST7 or CHST3 | -
HMR_7538 | chondroitin sulfate D (GlcNAc6S-GlcA2S), precursor 5 + PAPS => chondroitin sulfate D (GlcNAc6S-GlcA2S) proteoglycan + H+ + PAP | Golgi apparatus | 2.8.2.- | UST | -
HMR_7207 | 3-beta-D-glucuronosyl-3-beta-D-galactosyl-4-beta-D-galactosyl-O-beta-D-xylosylprotein + UDP-N-acetylglucosamine => H+ + heparan sulfate, precursor 1 + UDP | Golgi apparatus | 2.4.1.223 | EXTL2 or EXTL3 | -
HMR_7208 | heparan sulfate, precursor 1 + UDP-glucuronate => H+ + heparan sulfate, precursor 2 + UDP | Golgi apparatus | 2.4.1.224, 2.4.1.225 | EXT1 and EXT2 | -
HMR_7209 | heparan sulfate, precursor 2 + UDP-N-acetylglucosamine => H+ + heparan sulfate, precursor 3 + UDP | Golgi apparatus | 2.4.1.223, 2.4.1.224, 2.4.1.225 | (EXT1 and EXT2) or ENSPCIG00000011897 or EXTL3 | -
HMR_7210 | heparan sulfate, precursor 3 + UDP-glucuronate => H+ + heparan sulfate, precursor 4 + UDP | Golgi apparatus | 2.4.1.224, 2.4.1.225 | EXT1 and EXT2 | -
HMR_7211 | heparan sulfate, precursor 4 + UDP-N-acetylglucosamine => H+ + heparan sulfate, precursor 5 + UDP | Golgi apparatus | 2.4.1.223, 2.4.1.224, 2.4.1.225 | (EXT1 and EXT2) or ENSPCIG00000011897 or EXTL3 | -
HMR_7212 | heparan sulfate, precursor 5 + UDP-glucuronate => H+ + heparan sulfate, precursor 6 + UDP | Golgi apparatus | 2.4.1.224, 2.4.1.225 | EXT1 and EXT2 | -
HMR_7213 | heparan sulfate, precursor 6 + UDP-N-acetylglucosamine => H+ + heparan sulfate, precursor 7 + UDP | Golgi apparatus | 2.4.1.223, 2.4.1.224, 2.4.1.225 | (EXT1 and EXT2) or ENSPCIG00000011897 or EXTL3 | -
HMR_7214 | heparan sulfate, precursor 7 + UDP-glucuronate => H+ + heparan sulfate, precursor 8 + UDP | Golgi apparatus | 2.4.1.224, 2.4.1.225 | EXT1 and EXT2 | -
HMR_7215 | heparan sulfate, precursor 8 + UDP-N-acetylglucosamine => H+ + heparan sulfate, precursor 9 + UDP | Golgi apparatus | 2.4.1.223, 2.4.1.224, 2.4.1.225 | (EXT1 and EXT2) or ENSPCIG00000011897 or EXTL3 | -
HMR_7216 | 4 H2O + heparan sulfate, precursor 9 + 4 PAPS => 4 acetate + 4 H+ + heparan sulfate, precursor 10 + 4 PAP | Golgi apparatus | 2.8.2.8 | LOC110195665 or NDST1 or NDST4 or NDST2 | -
HMR_7217 | heparan sulfate, precursor 10 => heparan sulfate, precursor 11 | Golgi apparatus | 5.1.3.17 | GLCE | -
HMR_7218 | heparan sulfate, precursor 11 + 2 PAPS => 2 H+ + heparan sulfate, precursor 12 + 2 PAP | Golgi apparatus | 2.8.2.- | HS2ST1 | -
HMR_7219 | heparan sulfate, precursor 12 + 3 PAPS => 3 H+ + heparan sulfate, precursor 13 + 3 PAP | Golgi apparatus | 2.8.2.- | HS6ST3 or HS6ST1 or ENSPCIG00000013169 | -
HMR_7220 | heparan sulfate, precursor 13 + PAPS => H+ + heparan sulfate, precursor 14 + PAP | Golgi apparatus | 2.8.2.23 | HS3ST1 or ENSPCIG00000020457 or HS3ST5 | -
HMR_7221 | heparan sulfate, precursor 14 + PAPS => H+ + heparan sulfate, precursor 15 + PAP | Golgi apparatus | 2.8.2.23, 2.8.2.29 | ENSPCIG00000020457 or HS3ST2 or HS3ST5 | -
HMR_7222 | heparan sulfate, precursor 15 + PAPS => H+ + heparan sulfate proteoglycan + PAP | Golgi apparatus | 2.8.2.23, 2.8.2.30 | HS3ST1 or HS3ST6 or ENSPCIG00000020457 or HS3ST5 | -

Genes: XYLT1, XYLT2, B4GALT7, B3GALT6, B3GAT2, B3GAT3, B3GAT1, CSGALNACT2, CSGALNACT1, EXTL2, EXTL3, EXT1, EXT2, ENSPCIG00000011897, LOC110195665, NDST1, NDST4, NDST2, GLCE, HS2ST1, HS6ST3, HS6ST1, ENSPCIG00000013169, HS3ST1, ENSPCIG00000020457, HS3ST5, HS3ST2, HS3ST6, CHST12, CHST11, CHST13, CHST7, CHPF2, CHPF, CHSY1, DSE, UST, CHST15, CHST3